(S)-allantoin degradation in Labrus bergylta

Class: Nitrogen metabolism. Proteins placed by automatic annotation (unreviewed entries).

Sub-pathway: allantoate from (S)-allantoin
Step 1 of 1: allantoinase (EC 3.5.2.5). Genes: ENSLBEG00000027247.1 (A0A3Q3GY48)
  (S)-allantoin + H2O = allantoate + H(+) [RHEA:17029]
